Organism: Anhinga anhinga. Proteins placed by automatic annotation (unreviewed entries).

Member: N-acylneuraminate cytidylyltransferase (EC 2.7.7.43). Genes: Cmas (ANHANH_R14235, A0A851PHU2)
  an N-acylneuraminate + CTP = a CMP-N-acyl-beta-neuraminate + diphosphate [RHEA:11344]

Pathway: N-acetylneuraminate metabolism (amino-sugar metabolism) in Anhinga anhinga.
